Pyrimidine metabolism in Entomoplasma somnilux ATCC 49194
Subsystem of EMBL GEMs Entomoplasma somnilux ATCC 49194, a genome-scale metabolic model of Entomoplasma somnilux ATCC 49194. It holds 4 reactions and 3 genes.
The model file names no subsystems; reactions are grouped by the subsystem or pathway that their identifiers have in BiGG, VMH, KEGG or MetaCyc, so a group may be only a fragment of its pathway.

- DCMP + H+ + H2O <=> DUMP + Ammonium in the cytosol. DCMP deaminase (EC 3.5.4.12), encoded by WP_024863199.1.
- Cytosine + Alpha-D-Ribose 1-phosphate => Cytidine + Phosphate in the cytosol. Pyrimidine-nucleoside phosphorylase (cytosine) (EC 2.4.2.2), encoded by WP_024863647.1.
- Cytidine + ITP => CMP + H+ + IDP in the cytosol. ITP:cytidine 5'-phosphotransferase (EC 2.7.1.48), encoded by WP_024863243.1.
- ITP + Uridine => H+ + IDP + UMP in the cytosol. Uridine kinase (ITP:Uridine) (EC 2.7.1.48), encoded by WP_024863243.1.

Genes: WP_024863199.1, WP_024863243.1, WP_024863647.1